Isopentenyl diphosphate biosynthesis via DXP pathway in Butyrivibrio proteoclasticus

Class: Isoprenoid biosynthesis. Proteins placed by automatic annotation (unreviewed entries).

Sub-pathway: isopentenyl diphosphate from 1-deoxy-D-xylulose 5-phosphate
Step 1 of 6: 1-deoxy-D-xylulose-5-phosphate reductoisomerase (EC 1.1.1.267). Genes: dxr (SAMN04487928_10951, A0A1I5TI94)
  2-C-methyl-D-erythritol 4-phosphate + NADP(+) = 1-deoxy-D-xylulose 5-phosphate + NADPH + H(+) [RHEA:13717]
Step 2 of 6: 2-C-methyl-D-erythritol 4-phosphate cytidylyltransferase (EC 2.7.7.60). Genes: ispD (SAMN04487928_11868, A0A1I5VQH0)
  2-C-methyl-D-erythritol 4-phosphate + CTP + H(+) = 4-CDP-2-C-methyl-D-erythritol + diphosphate [RHEA:13429]
Step 3 of 6: 4-(cytidine 5'-diphospho)-2-C-methyl-D-erythritol kinase (EC 2.7.1.148). Genes: ispE (SAMN04487928_1138, A0A1I5UIV4)
  4-CDP-2-C-methyl-D-erythritol + ATP = 4-CDP-2-C-methyl-D-erythritol 2-phosphate + ADP + H(+) [RHEA:18437]
Step 4 of 6: 2-C-methyl-D-erythritol 2,4-cyclodiphosphate synthase (EC 4.6.1.12). Genes: ispF (SAMN04487928_103119, A0A1I5R4X6)
  4-CDP-2-C-methyl-D-erythritol 2-phosphate = 2-C-methyl-D-erythritol 2,4-cyclic diphosphate + CMP [RHEA:23864]
Step 5 of 6: (E)-4-hydroxy-3-methylbut-2-enyl-diphosphate synthase (flavodoxin) (EC 1.17.7.3). Genes: ispG (SAMN04487928_10953, A0A1I5TID2)
  (2E)-4-hydroxy-3-methylbut-2-enyl diphosphate + oxidized [flavodoxin] + H2O + 2 H(+) = 2-C-methyl-D-erythritol 2,4-cyclic diphosphate + reduced [flavodoxin] [RHEA:43604]
Step 6 of 6: 4-hydroxy-3-methylbut-2-enyl diphosphate reductase (EC 1.17.7.4). Genes: ispH (SAMN04487928_10495, A0A1I5RM36)
  dimethylallyl diphosphate + 2 oxidized [2Fe-2S]-[ferredoxin] + H2O = (2E)-4-hydroxy-3-methylbut-2-enyl diphosphate + 2 reduced [2Fe-2S]-[ferredoxin] + 2 H(+) [RHEA:24825]
  isopentenyl diphosphate + 2 oxidized [2Fe-2S]-[ferredoxin] + H2O = (2E)-4-hydroxy-3-methylbut-2-enyl diphosphate + 2 reduced [2Fe-2S]-[ferredoxin] + 2 H(+) [RHEA:24488]
